Inositol phosphate metabolism - Halosquirtibacter laminarini
KEGG pathway hlam00562
Organism: Halosquirtibacter laminarini (Prokaryotes > Bacteria > Bacteroidota > Halosquirtibacter)
Derived from the reference map by orthology, which does not show that the pathway is active here.
Only part of this genome's gene assignments is listed here.
Class: Metabolism > Carbohydrate metabolism

Reactions:
- Glycerone phosphate => D-Glyceraldehyde 3-phosphate. D-Glyceraldehyde 3-phosphate <=> Glycerone phosphate (R01015, EC 5.3.1.1). Catalysed by triosephosphate isomerase (TIM): tpiA (K4L44_02300).
